A KEGG organism pathway
Organism: Novacetimonas hansenii (Prokaryotes > Bacteria > Alphaproteobacteria > Novacetimonas)
Genes are placed on KEGG's reference pathway by orthology. The organism may not use every step.

[Reaction sequence 1 (genes listed for only part of it)]
1. Hydroxyproline <=> cis-4-Hydroxy-D-proline (R03296, EC 5.1.1.8). Catalysed by 4-hydroxyproline epimerase: IFJ82_08360.
2. cis-4-Hydroxy-D-proline => 1-Pyrroline-4-hydroxy-2-carboxylate. Reaction R11428. No gene is listed for this step.
3. 1-Pyrroline-4-hydroxy-2-carboxylate => 2,5-Dioxopentanoate. 1-Pyrroline-4-hydroxy-2-carboxylate + H2O <=> 2,5-Dioxopentanoate + Ammonia (R02280, EC 3.5.4.22). Catalysed by 1-pyrroline-4-hydroxy-2-carboxylate deaminase: IFJ82_08355.
4. 2,5-Dioxopentanoate => 2-Oxoglutarate. 2,5-Dioxopentanoate + NADP+ + H2O <=> 2-Oxoglutarate + NADPH + H+ (R00264, EC 1.2.1.26). Catalysed by 2,5-dioxopentanoate dehydrogenase: IFJ82_08345.

[Further reactions]
- cis-4-Hydroxy-D-proline => 1-Pyrroline-4-hydroxy-2-carboxylate. cis-4-Hydroxy-D-proline + Oxygen <=> 1-Pyrroline-4-hydroxy-2-carboxylate + Hydrogen peroxide (R04221, EC 1.4.3.3). Catalysed by D-amino-acid oxidase: IFJ82_05010.
- D-Ornithine => 5-Amino-2-oxopentanoic acid. D-Ornithine + H2O + Oxygen <=> 5-Amino-2-oxopentanoic acid + Ammonia + Hydrogen peroxide (R02457, EC 1.4.3.3). Catalysed by D-amino-acid oxidase: IFJ82_05010.
- D-Ornithine <=> 5-Amino-2-oxopentanoic acid. D-Ornithine + 2-Oxo acid <=> 5-Amino-2-oxopentanoic acid + D-Amino acid (R02459, EC 2.6.1.21). Catalysed by D-alanine transaminase: IFJ82_13760.
- D-Arginine => 5-Guanidino-2-oxopentanoate. D-Arginine + H2O + Oxygen <=> 5-Guanidino-2-oxopentanoate + Ammonia + Hydrogen peroxide (R02923, EC 1.4.3.3). Catalysed by D-amino-acid oxidase: IFJ82_05010.
- D-Arginine <=> 5-Guanidino-2-oxopentanoate. D-Arginine + 2-Oxo acid <=> 5-Guanidino-2-oxopentanoate + D-Amino acid (R02924, EC 2.6.1.21). Catalysed by D-alanine transaminase: IFJ82_13760.
- L-Alanine <=> D-Alanine (R00401, EC 5.1.1.1). Catalysed by alanine racemase: alr (IFJ82_10175).
- D-Alanine <=> Pyruvate. D-Alanine + 2-Oxoglutarate <=> Pyruvate + D-Glutamate (R01148, EC 2.6.1.21). Catalysed by D-alanine transaminase: IFJ82_13760.
- D-Alanine => D-Alanyl-D-alanine. ATP + 2 D-Alanine <=> ADP + Orthophosphate + D-Alanyl-D-alanine (R01150, EC 6.3.2.4). Catalysed by D-alanine-D-alanine ligase: IFJ82_06440.
- D-Alanine <=> Pyruvate. D-Amino acid + Pyruvate <=> 2-Oxo acid + D-Alanine (R01344, EC 2.6.1.21). Catalysed by D-alanine transaminase: IFJ82_13760.
- L-Aspartate <=> D-Aspartate (R00491, EC 5.1.1.13). Catalysed by aspartate racemase: IFJ82_13655.
- D-Glutamine => D-Glutamate. D-Glutamine + H2O <=> D-Glutamate + Ammonia (R01579, EC 3.5.1.2). Catalysed by phosphoribosylformylglycinamidine synthase subunit PurQ / glutaminase: purQ (IFJ82_07570).
- D-Glutamate => UDP-N-acetylmuramoyl-L-alanyl-D-glutamate. ATP + UDP-N-acetylmuramoyl-L-alanine + D-Glutamate <=> ADP + Orthophosphate + UDP-N-acetylmuramoyl-L-alanyl-D-glutamate (R02783, EC 6.3.2.9). Catalysed by UDP-N-acetylmuramoylalanine--D-glutamate ligase: IFJ82_06465.
- L-Glutamate <=> D-Glutamate (R00260, EC 5.1.1.3). Catalysed by glutamate racemase: IFJ82_07060.
- D-Phenylalanine => Phenylpyruvate. D-Phenylalanine + H2O + Quinone <=> Phenylpyruvate + Ammonia + Hydroquinone (R01374, EC 1.4.5.1). Catalysed by D-amino-acid dehydrogenase: IFJ82_03625, IFJ82_10180, IFJ82_13845.
- D-Phenylalanine <=> Phenylpyruvate. D-Phenylalanine + 2-Oxoglutarate <=> Phenylpyruvate + D-Glutamate (R01582, EC 2.6.1.21). Catalysed by D-alanine transaminase: IFJ82_13760.
- D-Proline => 1-Pyrroline-2-carboxylate. D-Proline + Oxygen <=> 1-Pyrroline-2-carboxylate + Hydrogen peroxide (R02894, EC 1.4.3.3). Catalysed by D-amino-acid oxidase: IFJ82_05010.
- LL-2,6-Diaminoheptanedioate <=> meso-2,6-Diaminoheptanedioate (R02735, EC 5.1.1.7). Catalysed by diaminopimelate epimerase: IFJ82_13210.
- meso-2,6-Diaminoheptanedioate => L-Lysine. meso-2,6-Diaminoheptanedioate <=> L-Lysine + CO2 (R00451, EC 4.1.1.20). Catalysed by diaminopimelate decarboxylase: lysA (IFJ82_11630).
- D-Lysine => 6-Amino-2-oxohexanoate. D-Lysine + 2-Oxo acid <=> 6-Amino-2-oxohexanoate + D-Amino acid (R02851, EC 2.6.1.21). Catalysed by D-alanine transaminase: IFJ82_13760.

The pathway described above: D-Amino acid metabolism - Novacetimonas hansenii
KEGG pathway kha00470
Class: Metabolism > Metabolism of other amino acids
